Carbon fixation in photosynthetic organisms - Paraburkholderia terricola
KEGG pathway pts00710
Organism: Paraburkholderia terricola (Prokaryotes > Bacteria > Betaproteobacteria > Paraburkholderia)
Genes are placed on KEGG's reference pathway by orthology. The organism may not use every step.
Only part of this genome's gene assignments is listed here.
Class: Metabolism > Energy metabolism

Reductive pentose phosphate cycle (Calvin cycle) (module M00165, complete in this genome):
1. CO2 + D-Ribulose 1,5-bisphosphate => 3-Phospho-D-glycerate. D-Ribulose 1,5-bisphosphate + CO2 + H2O <=> 2 3-Phospho-D-glycerate (R00024, EC 4.1.1.39). Catalysed by ribulose-bisphosphate carboxylase large chain: rbcL (CUJ90_27990); ribulose-bisphosphate carboxylase small chain: CUJ90_27995.
2. 3-Phospho-D-glycerate => 3-Phospho-D-glyceroyl phosphate. ATP + 3-Phospho-D-glycerate <=> ADP + 3-Phospho-D-glyceroyl phosphate (R01512, EC 2.7.2.3). Catalysed by phosphoglycerate kinase: pgk (CUJ90_14960).
3. 3-Phospho-D-glyceroyl phosphate => D-Glyceraldehyde 3-phosphate. D-Glyceraldehyde 3-phosphate + Orthophosphate + NAD+ <=> 3-Phospho-D-glyceroyl phosphate + NADH + H+ (R01061, EC 1.2.1.12). Catalysed by glyceraldehyde 3-phosphate dehydrogenase (phosphorylating): gap (CUJ90_15505).
4. D-Glyceraldehyde 3-phosphate <=> Glycerone phosphate (R01015, EC 5.3.1.1). Catalysed by triosephosphate isomerase (TIM): CUJ90_05205.
5. D-Glyceraldehyde 3-phosphate + Glycerone phosphate => D-Fructose 1,6-bisphosphate. D-Fructose 1,6-bisphosphate <=> Glycerone phosphate + D-Glyceraldehyde 3-phosphate (R01068, EC 4.1.2.13). Catalysed by fructose-bisphosphate aldolase, class I: CUJ90_30545; fructose-bisphosphate aldolase, class II: CUJ90_14950, CUJ90_28020.
6. D-Fructose 1,6-bisphosphate => D-Fructose 6-phosphate. D-Fructose 1,6-bisphosphate + H2O <=> D-Fructose 6-phosphate + Orthophosphate (R00762, EC 3.1.3.11). Catalysed by fructose-1,6-bisphosphatase I / sedoheptulose-1,7-bisphosphatase: CUJ90_28005; fructose-1,6-bisphosphatase I: CUJ90_13950.
7. D-Fructose 6-phosphate + D-Glyceraldehyde 3-phosphate <=> D-Erythrose 4-phosphate + D-Xylulose 5-phosphate (R01067, EC 2.2.1.1). Catalysed by transketolase: CUJ90_08205, CUJ90_08210, tkt (CUJ90_15510), tkt (CUJ90_28015), tkt (CUJ90_30410).
8. D-Erythrose 4-phosphate + Glycerone phosphate => Sedoheptulose 1,7-bisphosphate. Sedoheptulose 1,7-bisphosphate <=> Glycerone phosphate + D-Erythrose 4-phosphate (R01829, EC 4.1.2.13). Catalysed by fructose-bisphosphate aldolase, class I: CUJ90_30545; fructose-bisphosphate aldolase, class II: CUJ90_14950, CUJ90_28020.
9. From the product of step 7: D-Erythrose 4-phosphate + D-Fructose 6-phosphate => Sedoheptulose 7-phosphate + D-Glyceraldehyde 3-phosphate. Sedoheptulose 7-phosphate + D-Glyceraldehyde 3-phosphate <=> D-Erythrose 4-phosphate + D-Fructose 6-phosphate (R08575, EC 2.2.1.2). Catalysed by transaldolase: tal (CUJ90_04670).
10. From the product of step 8: Sedoheptulose 1,7-bisphosphate => Sedoheptulose 7-phosphate. Sedoheptulose 1,7-bisphosphate + H2O <=> Sedoheptulose 7-phosphate + Orthophosphate (R01845, EC 3.1.3.11, 3.1.3.37). Catalysed by fructose-1,6-bisphosphatase I / sedoheptulose-1,7-bisphosphatase: CUJ90_28005.
11. Sedoheptulose 7-phosphate + D-Glyceraldehyde 3-phosphate <=> D-Ribose 5-phosphate + D-Xylulose 5-phosphate (R01641, EC 2.2.1.1). Catalysed by transketolase: CUJ90_08205, CUJ90_08210, tkt.
12. D-Ribose 5-phosphate <=> D-Ribulose 5-phosphate (R01056, EC 5.3.1.6). Catalysed by ribose 5-phosphate isomerase A: CUJ90_07225.
13. From the product of step 11: D-Xylulose 5-phosphate => D-Ribulose 5-phosphate. D-Ribulose 5-phosphate <=> D-Xylulose 5-phosphate (R01529, EC 5.1.3.1). Catalysed by ribulose-phosphate 3-epimerase: CUJ90_16030, rpe (CUJ90_28025).
14. D-Ribulose 5-phosphate => D-Ribulose 1,5-bisphosphate. ATP + D-Ribulose 5-phosphate <=> ADP + D-Ribulose 1,5-bisphosphate (R01523, EC 2.7.1.19). Catalysed by phosphoribulokinase: CUJ90_28010.

CAM (Crassulacean acid metabolism), dark (module M00168, complete in this genome):
1. Phosphoenolpyruvate + CO2 => Oxaloacetate. Orthophosphate + Oxaloacetate <=> H2O + Phosphoenolpyruvate + CO2 (R00345, EC 4.1.1.31). Catalysed by phosphoenolpyruvate carboxylase: CUJ90_04005.
2. Oxaloacetate => (S)-Malate. (S)-Malate + NAD+ <=> Oxaloacetate + NADH + H+ (R00342, EC 1.1.1.37). Catalysed by malate dehydrogenase: CUJ90_24285.

Further reactions:
(S)-Malate <=> Pyruvate + CO2. (S)-Malate + NADP+ <=> Pyruvate + CO2 + NADPH + H+ (R00216, EC 1.1.1.40). Catalysed by malate dehydrogenase (oxaloacetate-decarboxylating)(NADP+): CUJ90_15540, CUJ90_16950.

Modules complete in this genome:
CAM (Crassulacean acid metabolism), dark (M00168)
Reductive pentose phosphate cycle (Calvin cycle) (M00165)
